A KEGG organism pathway
Organism: Corynebacterium atypicum (Prokaryotes > Bacteria > Actinomycetota > Corynebacterium)
Genes are placed on KEGG's reference pathway by orthology. The organism may not use every step.

[Reactions]
* L-Asparagine => L-Aspartate. L-Asparagine + H2O <=> L-Aspartate + Ammonia (R00485, EC 3.5.1.1). Catalysed by L-asparaginase: CATYP_02990.
* Dhurrin => (S)-4-Hydroxymandelonitrile. Dhurrin + H2O <=> (S)-4-Hydroxymandelonitrile + beta-D-Glucose (R10035, EC 3.2.1.21). Catalysed by beta-glucosidase: CATYP_01435.
* Glycine <=> L-Serine. 5,10-Methylenetetrahydrofolate + Glycine + H2O <=> Tetrahydrofolate + L-Serine (R00945, EC 2.1.2.1). Catalysed by glycine hydroxymethyltransferase: CATYP_03675.
* Prunasin => Mandelonitrile. Prunasin + H2O <=> Mandelonitrile + D-Glucose (R02558, EC 3.2.1.21). Catalysed by beta-glucosidase: CATYP_01435.
* Amygdalin => Prunasin. Prunasin + D-Glucose <=> Amygdalin + H2O (R02985, EC 3.2.1.21). Catalysed by beta-glucosidase: CATYP_01435.
* Lotaustralin => (2R)-2-Hydroxy-2-methylbutanenitrile. Lotaustralin + H2O <=> (2R)-2-Hydroxy-2-methylbutanenitrile + beta-D-Glucose (R10039, EC 3.2.1.21). Catalysed by beta-glucosidase: CATYP_01435.
* Linamarin => Acetone cyanohydrin. Linamarin + H2O <=> Acetone cyanohydrin + beta-D-Glucose (R10040, EC 3.2.1.21). Catalysed by beta-glucosidase: CATYP_01435.

Name of this pathway: Cyanoamino acid metabolism - Corynebacterium atypicum
KEGG pathway cax00460
Class: Metabolism > Metabolism of other amino acids
